Organism: Aquilegia oxysepala
Source: MapMan bin assignment (PLAZA 5.0)

Genes assigned to this bin (1):
- Aqoxy4G02184

MapMan bin: Nutrient uptake > metal homeostasis > iron > long-distance iron transport > ferric cation chelator protein (FPN)
Identifier: 25.4.2.5.2
Parent bin: Nutrient uptake > metal homeostasis > iron > long-distance iron transport
